RNA polymerase - Micrococcus sp. KBS0714
KEGG pathway mick03020
Organism: Micrococcus sp. KBS0714 (Prokaryotes > Bacteria > Actinomycetota > Micrococcus)
Projected from a reference pathway through KEGG orthologs, so not all of it need apply to this organism.
Class: Genetic Information Processing > Transcription

[Genes]
* rpoB (B1A86_00008615): DNA-directed RNA polymerase subunit beta [K03043; EC 2.7.7.6]
* B1A86_00008610: DNA-directed RNA polymerase subunit beta' [K03046; EC 2.7.7.6]
* B1A86_00008445: DNA-directed RNA polymerase subunit alpha [K03040; EC 2.7.7.6]
* B1A86_00006175: DNA-directed RNA polymerase subunit omega [K03060; EC 2.7.7.6]
